Threonine and Lysine Metabolism in Bacillus weihaiensis Alg07
Subsystem of EMBL GEMs Bacillus weihaiensis Alg07, a genome-scale metabolic model of Bacillus weihaiensis Alg07. It holds 13 reactions and 15 genes.
The model file names no subsystems; reactions are grouped by the subsystem or pathway that their identifiers have in BiGG, VMH, KEGG or MetaCyc, so a group may be only a fragment of its pathway.

reaction | equation | compartment | EC | gene rule | PMID
ASPK: Aspartate kinase | L-Aspartate + ATP <-> 4-Phospho-L-aspartate + ADP | cytosol | 2.7.2.4 | WP_072578944.1 or WP_072579997.1 or WP_072581191.1 | -
ASAD: Aspartate-semialdehyde dehydrogenase | L-Aspartate 4-semialdehyde + NADP+ + Phosphate <-> 4-Phospho-L-aspartate + H+ + NADPH | cytosol | 1.2.1.11 | WP_072579998.1 | -
HSDy: Homoserine dehydrogenase (NADPH) | L-Homoserine + NADP+ <-> L-Aspartate 4-semialdehyde + H+ + NADPH | cytosol | 1.1.1.3 | WP_099092732.1 | -
DHDPS: Dihydrodipicolinate synthase | L-Aspartate 4-semialdehyde + Pyruvate -> 2,3-Dihydrodipicolinate + H+ + 2 H2O | cytosol | - | WP_072579996.1 | -
DHDPRy: Dihydrodipicolinate reductase (NADPH) | 2,3-Dihydrodipicolinate + H+ + NADPH -> NADP+ + 2,3,4,5-Tetrahydrodipicolinate | cytosol | 1.3.1.26 | WP_072579413.1 | -
THDPS: Tetrahydrodipicolinate succinylase | H2O + Succinyl-CoA + 2,3,4,5-Tetrahydrodipicolinate -> CoA + N-Succinyl-2-L-amino-6-oxoheptanedioate | cytosol | 2.3.1.117 | WP_072578433.1 | -
SDPTA: Succinyldiaminopimelate transaminase | 2-Oxoglutarate + N-Succinyl-LL-2,6-diaminoheptanedioate <-> L-Glutamate + N-Succinyl-2-L-amino-6-oxoheptanedioate | cytosol | 2.6.1.17 | - | -
HSK: Homoserine kinase | ATP + L-Homoserine -> ADP + H+ + O-Phospho-L-homoserine | cytosol | 2.7.1.39 | WP_072578600.1 | -
THRS: Threonine synthase | H2O + O-Phospho-L-homoserine -> Phosphate + L-Threonine | cytosol | 4.2.3.1 | WP_072581717.1 | -
SDPDS: Succinyl-diaminopimelate desuccinylase | H2O + N-Succinyl-LL-2,6-diaminoheptanedioate -> LL-2,6-Diaminoheptanedioate + Succinate | cytosol | 3.5.1.18 | WP_072578823.1 | -
DAPE: Diaminopimelate epimerase | LL-2,6-Diaminoheptanedioate <-> Meso-2,6-Diaminoheptanedioate | cytosol | 5.1.1.7 | WP_072578616.1 | -
DAPDC: Diaminopimelate decarboxylase | Meso-2,6-Diaminoheptanedioate + H+ -> CO2 + L-Lysine | cytosol | 4.1.1.20 | WP_072579331.1 or WP_072579691.1 | -
LYSDC: Lysine decarboxylase | H+ + L-Lysine -> 1,5-Diaminopentane + CO2 | cytosol | 4.1.1.18 | WP_072581542.1 | -